Pathway: RNA degradation - Nibribacter ruber
KEGG pathway nib03018
Organism: Nibribacter ruber (Prokaryotes > Bacteria > Bacteroidota > Nibribacter)
Genes are placed on KEGG's reference pathway by orthology. The organism may not use every step.
Class: Genetic Information Processing > Folding, sorting and degradation

The correct processing, quality control and turnover of cellular RNA molecules are critical to many aspects in the expression of genetic information. In eukaryotes, two major pathways of mRNA decay exist and both pathways are initiated by poly(A) shortening of the mRNA. In the 5' to 3' pathway, this is followed by decapping which then permits the 5' to 3' exonucleolytic degradation of transcripts. In the 3' to 5' pathway, the exosome, a large multisubunit complex, plays a key role. The exosome exists in archaeal cells, too. In bacteria, endoribonuclease E, a key enzyme involved in RNA decay and processing, organizes a protein complex called degradosome. RNase E or R interacts with the phosphate-dependent exoribonuclease polynucleotide phosphorylase, DEAD-box helicases, and additional factors in the RNA-degrading complex.

Genes:
* GU926_15475: phosphopyruvate hydratase [K01689; EC 4.2.1.11]
* pnp (GU926_02225): polyribonucleotide nucleotidyltransferase [K00962; EC 2.7.7.8]
* GU926_05780: DEAD/DEAH box helicase [K11927; EC 5.6.2.7]
* GU926_03400: DEAD/DEAH box helicase [K11927; EC 5.6.2.7]
* GU926_09915: DEAD/DEAH box helicase [K11927; EC 5.6.2.7]
* GU926_13205: DEAD/DEAH box helicase [K11927; EC 5.6.2.7]
* GU926_06280: DEAD/DEAH box helicase [K11927; EC 5.6.2.7]
* rnr (GU926_12260): ribonuclease R [K12573; EC 3.1.13.1]
* GU926_01745: DEAD/DEAH box helicase [K05592; EC 5.6.2.7]
* GU926_05105: RecQ family ATP-dependent DNA helicase [K03654; EC 5.6.2.4]
* recQ (GU926_16855): DNA helicase RecQ [K03654; EC 5.6.2.4]
* recQ (GU926_01665): DNA helicase RecQ [K03654; EC 5.6.2.4]
* GU926_07755: transcription termination factor Rho [K03628]
* rny (GU926_09020): ribonuclease Y [K18682; EC 3.1.-.-]
* pfkA (GU926_04755): 6-phosphofructokinase [K00850; EC 2.7.1.11]
* dnaK (GU926_17520): molecular chaperone DnaK [K04043]
* groL (GU926_03005): chaperonin GroEL [K04077; EC 5.6.1.7]
* ppk1 (GU926_04045): polyphosphate kinase 1 [K00937; EC 2.7.4.1]
* ppk1 (GU926_14485): polyphosphate kinase 1 [K00937; EC 2.7.4.1]
* GU926_06010: HD domain-containing protein [K00970; EC 2.7.7.19]
